# Lipid metabolism > glycerolipid metabolism > phosphatidate biosynthesis > diacylglycerol kinase

Organism: Cucumis sativus
Source: MapMan bin assignment (MapMan store resource 536)

Genes assigned to this bin (5):
csav3_1g005880 csav3_1g029550 csav3_2g008260 csav3_3g005860 csav3_6g012360

Identifier: 5.2.1.4
Parent bin: Lipid metabolism > glycerolipid metabolism > phosphatidate biosynthesis
